Organism: Schrenkiella parvula
Source: MapMan bin assignment (PLAZA 5.0)

Subgroup 1 (23):
Sp6g23750, Sp6g08230, SpUn0752_0010, Sp6g08350, Sp5g33010, Sp1g26190, Sp5g01540, Sp4g04480, Sp7g21940, Sp1g17650, Sp4g11140, Sp6g08360, Sp6g22030, Sp2g04790, Sp7g27930, SpUn0053_0060, Sp4g16280, Sp7g05420, Sp6g06600, Sp2g25180, Sp5g20660, Sp1g17120, Sp4g28570

Subgroup 2 (53):
Sp1g04460, Sp1g04760, Sp1g09320, Sp1g22120, Sp1g36310, Sp1g36320, Sp2g07220, Sp2g13730, Sp2g21190, Sp2g22060, Sp3g09390, Sp3g15230, Sp3g16060, Sp3g17070, Sp3g17090, Sp4g02570, Sp4g03630, Sp4g03640, Sp4g03650, Sp4g03670, Sp4g03680, Sp4g03720, Sp4g05520, Sp4g07360, Sp4g13910,
Sp4g16060, Sp4g22040, Sp4g22050, Sp4g22450, Sp4g26250, Sp5g09020, Sp5g18240, Sp5g34660, Sp6g02680, Sp6g04890, Sp6g07490, Sp6g19410, Sp6g21780, Sp6g21790, Sp6g26220, Sp6g26290, Sp7g04800, Sp7g05650, Sp7g10240, Sp7g27330, Sp7g29440, Sp7g29460, Sp7g29470, Sp7g29490, Sp7g29510,
Sp7g31020, SpUn0479_0020, SpUn1102_0010

Subgroup 3 (13):
Sp5g01380, Sp1g22650, Sp4g28890, Sp4g18310, Sp1g01280, Sp2g14980, Sp6g36630, Sp3g09820, Sp5g23950, Sp1g11770, Sp1g37850, Sp6g01440, Sp1g37530

Subgroup 4 (3):
Sp7g19680, Sp7g29810, Sp4g13000

Subgroup 5 (4):
Sp1g24520, Sp2g15930, Sp2g15940, Sp3g22420

MapMan bin: RNA biosynthesis > transcriptional regulation > B3  transcription factor superfamily
Identifier: 15.5.5
Parent bin: RNA biosynthesis > transcriptional regulation
Child terms with annotated genes: RNA biosynthesis > transcriptional regulation > B3  transcription factor superfamily > transcription factor (ARF) (23); RNA biosynthesis > transcriptional regulation > B3  transcription factor superfamily > transcription factor (REM) (53); RNA biosynthesis > transcriptional regulation > B3  transcription factor superfamily > transcription factor (RAV/NGATHA) (13); RNA biosynthesis > transcriptional regulation > B3  transcription factor superfamily > transcription factor (LAV-VAL) (3); RNA biosynthesis > transcriptional regulation > B3  transcription factor superfamily > transcription factor (LAV-ABI3) (4)
